Organism: Nonomuraea terrae. Proteins placed by automatic annotation (unreviewed entries).

Sub-pathway: acetyl-CoA from acetate
Step 1 of 2: acetate kinase (EC 2.7.2.1). Genes: ackA (E1286_33765, A0A4R4Y938), ackA (E1286_14735, A0A4V2YM23)
  acetate + ATP = acetyl phosphate + ADP [RHEA:11352]

Pathway: acetyl-CoA biosynthesis (metabolic intermediate biosynthesis) in Nonomuraea terrae.
